Organism: Setaria viridis
Source: MapMan bin assignment (PLAZA 5.0)

Genes assigned to this bin (1):
- LOC117848325 (vacuolar protein sorting-associated protein 41 homolog)

MapMan bin: Vesicle trafficking > post-Golgi trafficking > vesicle tethering > HOPS/CORVET tethering complexes > HOPS-specific component VPS41/VAM2
Identifier: 22.3.4.9.6
Parent bin: Vesicle trafficking > post-Golgi trafficking > vesicle tethering > HOPS/CORVET tethering complexes
